Siroheme biosynthesis in Pseudomonas aeruginosa PAO1

Class: Porphyrin-containing compound metabolism. Proteins placed by automatic annotation (unreviewed entries).

Other members. Genes: PA0510 (G3XD80)
